Organism: Zea mays M162W
Source: MaizeGDB_E2P2_M162W E2P2 pathway table (computationally predicted pathway/genome database)

Reaction steps:
1. aldehydo-D-galacturonate <=> D-galactopyranuronate (spontaneous)
2. D-galactopyranuronate + ATP => H+ + α-D-galacturonate 1-phosphate + ADP (EC 2.7.1.44)
   enzyme: galacturonokinase, encoded by Zm00033ab074710
3. H+ + α-D-galacturonate 1-phosphate + UTP => UDP-α-D-galacturonate + diphosphate
   no enzyme is linked to this step in the database

Genes (1): Zm00033ab074710

Pathway name: UDP-α-D-galacturonate biosynthesis II (from D-galacturonate)

Identifier: PWY-4
Synonyms: UDP-D-galacturonate biosynthesis (salvage pathway)
Pathway class: UDP-sugar Biosynthesis
Linked pathways: UDP-α-D-galacturonate -> homogalacturonan biosynthesis
Evidence in the reference record: experimental
References: PMID 14479162, 13752745, 14479161

Summary (from the reference record of this pathway):
General Information: Galacturonate (GalA) is a major sugar residue of plant pectic polysaccharides and a minor component of some plant arabinogalactan proteins (Darvill et al., 1980; Yates et al., 1996). GalA is also found in various cell-surface polysaccharides of different Gram negative bacteria (for review see [PMID 15563616]). The existence of GalA is not restricted to Gram-negative bacteria being present in the capsular polysaccharide of the Gram-positive human pathogen type-I Streptococcus pneumoniae, as well as in certain polysaccharides of the Cyanobacterium spp.. The synthesis of GalA-containing polymers requires UDP-α-D-galacturonate (UDP-GalA). The formation of UDP-D-GalA occurs via two routes: a) a salvage pathway leading to the formation of UDP-D-GalA from free galacturonate (this pathway), and b) a de novo synthesis route involving the epimerisation of UDP-D-glucuronate by a UDP-D-glucuronate 4-epimerase (UDP-α-D-galacturonate biosynthesis I (from UDP-D-glucuronate)). In plants, the primary role of the sugar salvage pathways is presumed to be in the recycling of sugars derived from the turnover of macromolecules such as polysaccharides, galactolipids and proteoglycans, which have sugar components. Key Notes on the Enzymes: The galacturonokinase and UDP-D-galacturonate pyrophosphorylase activities characterizing this pathway have been found in plants from extracts of Phaseolus aureus; unfortunately, further enzymatic characterization is not available at this time.
